Inositol phosphate metabolism - Rhodococcus erythropolis CCM2595
KEGG pathway rey00562
Organism: Rhodococcus erythropolis CCM2595 (Prokaryotes > Bacteria > Actinomycetota > Rhodococcus)
Genes are placed on KEGG's reference pathway by orthology. The organism may not use every step.
Class: Metabolism > Carbohydrate metabolism

[Reactions]
1D-myo-Inositol 3-phosphate => myo-Inositol. 1D-myo-Inositol 3-phosphate + H2O <=> myo-Inositol + Orthophosphate (R01187, EC 3.1.3.25). Catalysed by myo-inositol-1(or 4)-monophosphatase: O5Y_12970, O5Y_15715.
1-Phosphatidyl-D-myo-inositol => Inositol 1-phosphate. 1-Phosphatidyl-D-myo-inositol + H2O <=> Inositol 1-phosphate + 1,2-Diacyl-sn-glycerol (R03332, EC 3.1.4.3). Catalysed by phospholipase C: O5Y_27190.
Inositol 1-phosphate => myo-Inositol. Inositol 1-phosphate + H2O <=> myo-Inositol + Orthophosphate (R01185, EC 3.1.3.25). Catalysed by myo-inositol-1(or 4)-monophosphatase: O5Y_12970, O5Y_15715.
myo-Inositol <=> 2,4,6/3,5-Pentahydroxycyclohexanone. myo-Inositol + NAD+ <=> 2,4,6/3,5-Pentahydroxycyclohexanone + NADH + H+ (R01183, EC 1.1.1.18). Catalysed by myo-inositol 2-dehydrogenase / D-chiro-inositol 1-dehydrogenase: O5Y_04225, O5Y_09685, O5Y_09750, O5Y_09765, O5Y_09800.
2,4,6/3,5-Pentahydroxycyclohexanone <=> 3D-3,5/4-Trihydroxycyclohexane-1,2-dione. 2,4,6/3,5-Pentahydroxycyclohexanone <=> 3D-3,5/4-Trihydroxycyclohexane-1,2-dione + H2O (R02782, EC 4.2.1.44). Catalysed by inosose dehydratase: O5Y_09690, O5Y_09795.
3D-3,5/4-Trihydroxycyclohexane-1,2-dione => 5-Deoxy-D-glucuronate. 3D-3,5/4-Trihydroxycyclohexane-1,2-dione + H2O <=> 5-Deoxy-D-glucuronate (R08603, EC 3.7.1.22). Catalysed by 3D-(3,5/4)-trihydroxycyclohexane-1,2-dione acylhydrolase (decyclizing): O5Y_09695.
5-Deoxy-D-glucuronate <=> 2-Deoxy-5-keto-D-gluconic acid (R08503, EC 5.3.1.30). Catalysed by 5-deoxy-glucuronate isomerase: O5Y_09700.
2-Deoxy-5-keto-D-gluconic acid => 2-Deoxy-5-keto-D-gluconic acid 6-phosphate. 2-Deoxy-5-keto-D-gluconic acid + ATP <=> 2-Deoxy-5-keto-D-gluconic acid 6-phosphate + ADP (R05661, EC 2.7.1.92). Catalysed by 5-dehydro-2-deoxygluconokinase: O5Y_09710.
3-Oxopropanoate => Acetyl-CoA. 3-Oxopropanoate + CoA + NAD+ <=> Acetyl-CoA + CO2 + NADH + H+ (R00705, EC 1.2.1.18, 1.2.1.27). Catalysed by malonate-semialdehyde dehydrogenase (acetylating) / methylmalonate-semialdehyde dehydrogenase: O5Y_09675, O5Y_18370.
3-Oxopropanoate => Acetyl-CoA. 3-Oxopropanoate + CoA + NADP+ <=> Acetyl-CoA + CO2 + NADPH + H+ (R00706, EC 1.2.1.18). Catalysed by malonate-semialdehyde dehydrogenase (acetylating) / methylmalonate-semialdehyde dehydrogenase: O5Y_09675, O5Y_18370.
Glycerone phosphate => D-Glyceraldehyde 3-phosphate. D-Glyceraldehyde 3-phosphate <=> Glycerone phosphate (R01015, EC 5.3.1.1). Catalysed by triosephosphate isomerase (TIM): tpiA (O5Y_13875).
1D-myo-Inositol 3-phosphate => 1-Phosphatidyl-1D-myo-inositol 3-phosphate. 1D-myo-Inositol 3-phosphate + CDP-diacylglycerol <=> 1-Phosphatidyl-1D-myo-inositol 3-phosphate + CMP (R13328, EC 2.7.8.-). Catalysed by phosphatidylinositol phosphate synthase: O5Y_13240.
myo-Inositol 4-phosphate => myo-Inositol. myo-Inositol 4-phosphate + H2O <=> myo-Inositol + Orthophosphate (R01186, EC 3.1.3.25). Catalysed by myo-inositol-1(or 4)-monophosphatase: O5Y_12970, O5Y_15715.
D-Glucose 6-phosphate <=> 1D-myo-Inositol 3-phosphate (R07324, EC 5.5.1.4). Catalysed by myo-inositol-1-phosphate synthase: O5Y_28130.
1D-chiro-Inositol <=> 1-Keto-D-chiro-inositol. 1D-chiro-Inositol + NAD+ <=> 1-Keto-D-chiro-inositol + NADH + H+ (R09951, EC 1.1.1.369). Catalysed by myo-inositol 2-dehydrogenase / D-chiro-inositol 1-dehydrogenase: O5Y_04225, O5Y_09685, O5Y_09750, O5Y_09765, O5Y_09800.
